# Protein modification > acetylation

Organism: Malus domestica
Source: MapMan bin assignment (PLAZA 5.0)

Protein modification > acetylation > NatA N-terminal acetylase complex (7):
MD02G1300400, MD02G1300500, MD07G1016300, MD07G1016800, MD07G1023300, MD09G1215200, MD17G1197900

Protein modification > acetylation > NatB N-terminal acetylase complex (4):
- MD03G1056500
- MD03G1263400
- MD11G1058300
- MD11G1284200

Protein modification > acetylation > NatC N-terminal acetylase complex (4):
- MD15G1165500
- MD05G1042000
- MD09G1002300
- MD02G1022800

Protein modification > acetylation > N-terminal acetylase (NatD) (2):
- MD06G1234100
- MD14G1240800

Protein modification > acetylation > N-terminal acetylase (NatE) (2):
MD08G1142000, MD15G1118400

Protein modification > acetylation > N-terminal acetylase (NAA70) (2):
MD01G1108300, MD07G1174400

Protein modification > acetylation > N-terminal acetylase (NAA60) (2):
MD07G1309700 MD01G1237100

Identifier: 18.2
Parent bin: Protein modification
Child terms with annotated genes: Protein modification > acetylation > NatA N-terminal acetylase complex (7); Protein modification > acetylation > NatB N-terminal acetylase complex (4); Protein modification > acetylation > NatC N-terminal acetylase complex (4); Protein modification > acetylation > N-terminal acetylase (NatD) (2); Protein modification > acetylation > N-terminal acetylase (NatE) (2); Protein modification > acetylation > N-terminal acetylase (NAA70) (2); Protein modification > acetylation > N-terminal acetylase (NAA60) (2)
